Steroid degradation - Legionella lansingensis
KEGG pathway llg00984
Organism: Legionella lansingensis (Prokaryotes > Bacteria > other Gammaproteobacteria > Legionella)
The steps and any description are KEGG's general ones. This genome's genes are matched to them by orthology.
Class: Metabolism > Xenobiotics biodegradation and metabolism

## Reactions
- Cholesterol => Cholest-4-en-3-one. Cholesterol + Oxygen <=> Cholest-4-en-3-one + Hydrogen peroxide (R01459, EC 1.1.3.6). Catalysed by cholesterol oxidase: choD (44548918_01159).
- 3-[(3aS,4S,5R,7aS)-5-Hydroxy-7a-methyl-1-oxooctahydro-1H-inden-4-yl]-3-oxopropanoyl-CoA => Acetyl-CoA + (3aS,4S,5R,7aS)-5-Hydroxy-7a-methyl-1-oxooctahydro-1H-indene-4-carboxyl-CoA. 3-[(3aS,4S,5R,7aS)-5-Hydroxy-7a-methyl-1-oxooctahydro-1H-inden-4-yl]-3-oxopropanoyl-CoA + CoA <=> (3aS,4S,5R,7aS)-5-Hydroxy-7a-methyl-1-oxooctahydro-1H-indene-4-carboxyl-CoA + Acetyl-CoA (R13479, EC 2.3.1.16). Catalysed by acetyl-CoA acyltransferase: fadA (44548918_01116).
- 9-Carboxy-6-methyl-3,7-dioxononanoyl-CoA => Acetyl-CoA + 7-Carboxy-4-methyl-5-oxoheptanoyl-CoA. 9-Carboxy-6-methyl-3,7-dioxononanoyl-CoA + CoA <=> 7-Carboxy-4-methyl-5-oxoheptanoyl-CoA + Acetyl-CoA (R13483, EC 2.3.1.16). Catalysed by acetyl-CoA acyltransferase: fadA.
- 3,24-Dioxocholest-4-en-26-oyl-CoA => Propanoyl-CoA + 3-Oxochol-4-en-24-oyl-CoA. 3,24-Dioxocholest-4-en-26-oyl-CoA + CoA <=> 3-Oxochol-4-en-24-oyl-CoA + Propanoyl-CoA (R13467, EC 2.3.1.16). Catalysed by acetyl-CoA acyltransferase: fadA.
- 3,22-Dioxochol-4-en-24-oyl-CoA => Acetyl-CoA + 3-Oxopregnene-20-carboxyl-CoA. 3,22-Dioxochol-4-en-24-oyl-CoA + CoA <=> 3-Oxopregnene-20-carboxyl-CoA + Acetyl-CoA (R13471, EC 2.3.1.16). Catalysed by acetyl-CoA acyltransferase: fadA.
